UMP biosynthesis via salvage pathway in Propionibacterium acidifaciens F0233

Class: Pyrimidine metabolism. Proteins placed by automatic annotation (unreviewed entries).

Sub-pathway: UMP from uracil
Step 1 of 1: uracil phosphoribosyltransferase (EC 2.4.2.9). Genes: upp (HMPREF0682_2446, U2RVC1)
  UMP + diphosphate = 5-phospho-alpha-D-ribose 1-diphosphate + uracil [RHEA:13017]
